α-linolenate biosynthesis I (plants and red algae)

Organism: Oryza rufipogon
Source: OrufipogonCyc enzyme list, placed on PMN pathways by enzyme name (computationally predicted pathway/genome database)

Steps:
1. a [glycerolipid]-linoleate + 2 reduced ferredoxin [iron-sulfur] cluster + dioxygen + 2 H+ => a [glycerolipid]-α-linolenate + 2 oxidized ferredoxin [iron-sulfur] cluster + 2 H2O (EC 1.14.19.35; RXN-9667)
   enzyme: linolenoyl-lipid 15-desaturase, encoded by ORUFI12G00330, ORUFI03G14140
2. a [glycerolipid]-linoleate + 2 ferrocytochrome b5 + dioxygen + 2 H+ => a [glycerolipid]-α-linolenate + 2 ferricytochrome b5 + 2 H2O (EC 1.14.19.25; RXN-16046)
   enzyme: linolenoyl-lipid 15-desaturase, encoded by ORUFI12G00330, ORUFI03G14140

Genes (2): ORUFI12G00330, ORUFI03G14140

Identifier: PWY-5997
Pathway class: α-Linolenate Biosynthesis
Linked pathways: a [glycerolipid]-α-linolenate -> arachidonate biosynthesis I (6-desaturase, lower eukaryotes)
Evidence in the reference record: computational

Summary (from the reference record of this pathway):
General Background α-linolenate (often refferred to as simply linolenate) is a polyunsaturated fatty acid (18:3) that is an important constituent of plant membranes. It is also known as an ω-3 fatty acid, referring to the position of the first double bond from the methyl end of the fatty acid. Seed oils are the richest sources of α-linolenate, especially those of rapeseed (canola), soybeans, walnuts, flaxseed (Linseed), perilla, chia and hemp. It is also common in the lipids that are found in thylakoid membranes in the green leaves of broadleaf plants, and in cyanobacteria and alga [PMID 4621688, 414660]. α-linolenate is an essential fatty acid for animals, and is considered an essential dietary requirement for all mammals. About This Pathway In all plant tissues, the major glycerolipids are first synthesized using only palmityl (16:0) and oleoyl (18:1) acyl groups, the products of the plastidic saturated fatty acid synthesis (see palmitate biosynthesis II (bacteria and plants), stearate biosynthesis II (plants) and oleate biosynthesis I (plants)). Subsequent desaturation of the fatty acids to the highly unsaturated forms typical of the membranes of plant cells is carried while they are already attached to lipids. Most of the oleoyl-[acp] is released from the [acp]-moiety and exported from the plastid to the endoplasmic reticulum (ER), and is converted to oleoyl-CoA in the process by the plastidic acyl-CoA synthetase. The oleoyl-CoA is incorporated into lipids, forming a 1,2-diacyl-sn-glycerol-3-phosphate, a diacylglycerol, and a phosphatidylcholine. Further desaturation of the oleoyl groups to linoleoyl groups in the ER occurrs while incorporated into lipids. The first step, which produces a lipid linoleoyl group, is catalyzed by the fatty acyl Δ15 desaturase (endoplasmic reticulum), encoded by the FAD2 gene. The second step, which produces a lipid α-linolenoyl group, is catalyzed by the FAD3-encoded fatty acyl Δ15 desaturase (endoplasmic reticulum). A smaller portion of the oleoyl-[acp] molecules can be incorporated into a 1,2-diacyl-sn-glycerol-3-phosphate and a diacylglycerol within the chloroplast. In this case, the desaturation to a lipid linoleoyl group occurs by a plastidic desaturase, which is encoded by the FAD6 gene, and further desaturation into a lipid α-linolenoyl group is catalyzed by two plastidic desaturases, encoded by the FAD7 and FAD8 genes [PMID 12232435, 11814526].
